Pentose and glucuronate interconversions in unclassified Prevotellaceae (metagenomic species pangenome msp_0920)
Subsystem of Gut microbiome atlas model msp_0920, a genome-scale metabolic model of unclassified Prevotellaceae (metagenomic species pangenome msp_0920). It holds 7 reactions.
The model file names no subsystems; reactions are grouped by the subsystem or pathway that their identifiers have in BiGG, VMH, KEGG or MetaCyc, so a group may be only a fragment of its pathway.

- H2O + 2 NAD + UDP-glucose -> 2 NADH + 3 H+ + UDPglucuronate in the cytosol. UDPglucose:NAD+ oxidoreductase (EC 1.1.1.22), no gene assigned.
- NADP + Xylose <-> NADPH + H+ + D-Xylonolactone in the cytosol. D-xylose:NADP+ 1-oxidoreductase (EC 1.1.1.179), no gene assigned.
- ATP + D-Ribulose -> ADP + D-Ribulose5-phosphate in the cytosol. ATP:D-ribulose 5-phosphotransferase (EC 2.7.1.16, 2.7.1.47), no gene assigned.
- ATP + D-Lyxulose -> ADP + D-Xylulose5-phosphate in the cytosol. ATP:D-xylulose 5-phosphotransferase (EC 2.7.1.17), no gene assigned.
- ATP + L-Ribulose -> ADP + L-ribulose-5-phosphate in the cytosol. ATP:L-ribulose 5-phosphotransferase (EC 2.7.1.16), no gene assigned.
- NAD + D-Altronate <-> NADH + H+ + D-Tagaturonate in the cytosol. D-Altronate:NAD+ 3-oxidoreductase (EC 1.1.1.58), no gene assigned.
- H2O + Glucuronide -> Alcohol + Glucuronate in the cytosol. beta-D-Glucuronoside glucuronosohydrolase (EC 3.2.1.31), no gene assigned.